Mycolic acid biosynthesis in Actinopolyspora xinjiangensis

Class: Lipid metabolism. Proteins placed by automatic annotation (unreviewed entries).

Member: enoyl-[acyl-carrier-protein] reductase (NADH) (EC 1.3.1.9). Genes: SAMN04487905_11543 (A0A1H0WT15)
  a 2,3-saturated acyl-[ACP] + NAD(+) = a (2E)-enoyl-[ACP] + NADH + H(+) [RHEA:10240]
